Lipid metabolism > phytosterol biosynthesis > phytosterol C4-demethylation complex
Punica granatum, MapMan bin assignment (PLAZA 5.0)

Identifier: 5.5.2
Parent bin: Lipid metabolism > phytosterol biosynthesis
Child terms with annotated genes: Lipid metabolism > phytosterol biosynthesis > phytosterol C4-demethylation complex > methylsterol monooxygenase component SMO1 (5); Lipid metabolism > phytosterol biosynthesis > phytosterol C4-demethylation complex > methylsterol monooxygenase component SMO2 (1); Lipid metabolism > phytosterol biosynthesis > phytosterol C4-demethylation complex > 3-beta hydroxysteroid dehydrogenase component CSD (2); Lipid metabolism > phytosterol biosynthesis > phytosterol C4-demethylation complex > sterone ketoreductase component SKR (4); Lipid metabolism > phytosterol biosynthesis > phytosterol C4-demethylation complex > scaffold protein component ERG28 (1)

Lipid metabolism > phytosterol biosynthesis > phytosterol C4-demethylation complex > methylsterol monooxygenase component SMO1 (5):
PGR004G0630, PGR042G2984, PGR031G0571, PGR004G2430, PGR004G0954

Lipid metabolism > phytosterol biosynthesis > phytosterol C4-demethylation complex > methylsterol monooxygenase component SMO2 (1):
PGR119G2106

Lipid metabolism > phytosterol biosynthesis > phytosterol C4-demethylation complex > 3-beta hydroxysteroid dehydrogenase component CSD (2):
PGR083G2683, PGR119G0989

Lipid metabolism > phytosterol biosynthesis > phytosterol C4-demethylation complex > sterone ketoreductase component SKR (4):
PGR042G1956, PGR142G2184, PGR142G2447, PGR142G3507

Lipid metabolism > phytosterol biosynthesis > phytosterol C4-demethylation complex > scaffold protein component ERG28 (1):
PGR031G1285
